Organism: Taeniopygia guttata. Proteins placed by automatic annotation (unreviewed entries).

Sub-pathway: FAD from FMN
Step 1 of 1: FAD synthase (EC 2.7.7.2). Genes: ENSTGUG00000004205.2 (H0Z188)
  FMN + ATP + H(+) = FAD + diphosphate [RHEA:17237]

Pathway: FAD biosynthesis (cofactor biosynthesis) in Taeniopygia guttata.
